L-lysine degradation via saccharopine pathway in Gluconobacter wancherniae NBRC 103581

Class: Amino-acid degradation. Proteins placed by automatic annotation (unreviewed entries).

Sub-pathway: glutaryl-CoA from L-lysine
Step 6 of 6: dihydrolipoyllysine-residue succinyltransferase (EC 2.3.1.61). Genes: odhB (GWA01_22310, A0A511B4H1)
  N(6)-[(R)-dihydrolipoyl]-L-lysyl-[protein] + succinyl-CoA = N(6)-[(R)-S(8)-succinyldihydrolipoyl]-L-lysyl-[protein] + CoA [RHEA:15213]
